Taurine and hypotaurine metabolism in Klebsiella africana
Subsystem of 2489010.4 (emmamglass/ProbioticsAndWomensHealth), a genome-scale metabolic model of Klebsiella africana. It holds 5 reactions and 11 genes.
The model file names no subsystems; reactions are grouped by the subsystem or pathway that their identifiers have in BiGG, VMH, KEGG or MetaCyc, so a group may be only a fragment of its pathway.
Gene identifiers with a prefix, such as kpt:VK055_3663, appear to be sequence matches in KEGG and can belong to other species.

1. (5-L-Glutamyl)-Peptide:Taurine 5-Glutamyltransferase (rxn06025_c), EC 2.3.2.2
   Taurine + (5-L-Glutamyl)-peptide <-> 5-Glutamyl-taurine + Peptide  (cytosol)
   Genes: kpt:VK055_3663 or bph:Bphy_4543

2. Acetyl-Coa:Phosphate Acetyltransferase (rxn34298_c), EC 2.3.1.8
   Phosphate + Acetyl-CoA <-> Acetylphosphate + CoA  (cytosol)
   Genes: kpr:KPR_1912 or rtg:NCTC13098_06494 or kpu:KP1_3934 or kqv:B8P98_07480

3. Acetate Kinase (Ec:2.7.2.1) (rxn34299_c), EC 2.7.2.15
   ATP + Acetate <-> ADP + Acetylphosphate  (cytosol)
   Genes: kva:Kvar_1367 or achr:C2U31_11105

4. Taurine, 2-oxoglutarate:O2 oxidoreductase (sulfite-forming) (rxn03630_c), EC 1.14.11.17
   O2 + 2-Oxoglutarate + Taurine -> Aminoacetaldehyde + CO2 + Succinate + Sulfite  (cytosol)
   Genes: eoc:CE10_0333 or kpn:KPN_00314

5. Taurine:2-oxoglutarate aminotransferase (rxn01233_c), EC 2.6.1.55
   2-Oxoglutarate + Taurine <-> Sulfoacetaldehyde + L-Glutamate  (cytosol)
   Genes: kpz:KPNIH27_06515